Clusters of the STRING functional association network
Organism: Coniella lustricola
Each line gives the genes, then the name.

A0A2T2ZS46 (Uncharacterized protein); A0A2T2ZUV1 (Uncharacterized protein); A0A2T3A1I5 (Uncharacterized protein); A0A2T3AD71 (Uncharacterized protein); A0A2T3AF62 (Uncharacterized protein); A0A2T3AG79 (Uncharacterized protein); A0A2T3AKH9 (Uncharacterized protein); A0A2T3AMP5 (Uncharacterized protein) -> Mixed, incl. 3-phytase activity, and Zinc binding protein Ecl1/2/3
A0A2T2ZSA5 (Fungal-specific transcription factor domain-domain-containing protein); A0A2T3A158 (Fungal-specific transcription factor domain-domain-containing protein); A0A2T3A7A8 (Uncharacterized protein); A0A2T3AEV7 (Zn(2)-C6 fungal-type domain-containing protein); A0A2T3AFW8 (Uncharacterized protein) -> Mixed, incl. Flavin prenyltransferase UbiX-like, and Fungal transcription factor
A0A2T3A142 (Uncharacterized protein); A0A2T3A8H5 (Uncharacterized protein); A0A2T3AC36 (Uncharacterized protein); A0A2T3AJI1 (Uncharacterized protein); A0A2T3AKR3 (Uncharacterized protein) -> Mixed, incl. Nuclear pore, and Lysine degradation
A0A2T2ZRU5 (Fungal-specific transcription factor domain-domain-containing protein); A0A2T2ZRW8 (DUF1989 domain-containing protein); A0A2T2ZSG8 (Zn(2)-C6 fungal-type domain-containing protein); A0A2T2ZTC4 (Uncharacterized protein); A0A2T2ZTD2 (Uncharacterized protein); A0A2T2ZTH9 (Fungal-specific transcription factor domain-domain-containing protein); A0A2T2ZTZ7 (Uncharacterized protein); A0A2T2ZU25 (Zn(2)-C6 fungal-type domain-containing protein); A0A2T2ZUB9 (Glycoside hydrolase superfamily); A0A2T2ZUC6 (Uncharacterized protein); A0A2T2ZUE1 (Spherulation-specific family 4); A0A2T2ZUF3 (Glyco_hydro_114 domain-containing protein); A0A2T2ZUN1 (Uncharacterized protein); A0A2T2ZW04 (Inorganic phosphate transporter Pho88); A0A2T2ZWY0 (Uncharacterized protein); A0A2T2ZX39 (Uncharacterized protein); GET1 (Protein GET1); A0A2T2ZXM5 (Uncharacterized protein); A0A2T2ZY22 (DUF218 domain-containing protein); A0A2T2ZYM5 (Uncharacterized protein); A0A2T2ZYS6 (Zn(2)-C6 fungal-type domain-containing protein); A0A2T2ZZI3 (Uncharacterized protein); A0A2T2ZZQ9 (Potassium transporter-domain-containing protein); A0A2T3A0E8 (Zn(2)-C6 fungal-type domain-containing protein); A0A2T3A178 (Uncharacterized protein); A0A2T3A188 (ASST-domain-containing protein); A0A2T3A1T4 (Uncharacterized protein); A0A2T3A259 (Fungal-specific transcription factor domain-domain-containing protein); A0A2T3A285 (DUF3492 domain-containing protein); A0A2T3A4Q3 (Hsc70 cochaperone); A0A2T3A6G6 (Uncharacterized protein); A0A2T3A7J3 (Uncharacterized protein); A0A2T3A7Q9 (Zn(2)-C6 fungal-type domain-containing protein); A0A2T3AA55 (LysM domain-containing protein); A0A2T3ABB0 (PH domain-containing protein); A0A2T3ABI9 (Uncharacterized protein); A0A2T3ABJ4 (Stc1 domain-containing protein); A0A2T3ABQ8 (Ribonuclease H-like domain-containing protein); A0A2T3AC07 (Kinase-like domain-containing protein); A0A2T3AC11 (PARP-type domain-containing protein); A0A2T3ACC8 (CLP1_P domain-containing protein); A0A2T3ACC9 (Uncharacterized protein); A0A2T3ADZ9 (Rix1 complex component); A0A2T3AEB3 (ASST-domain-containing protein); A0A2T3AEF9 (Uncharacterized protein); A0A2T3AEG8 (RGS domain-containing protein); A0A2T3AF35 (Uncharacterized protein); A0A2T3AF39 (Zn(2)-C6 fungal-type domain-containing protein); GET3 (ATPase GET3); A0A2T3AG24 (Acyl-CoA N-acyltransferase); A0A2T3AIF7 (Uncharacterized protein); A0A2T3AK80 (rRNA processing/ribosome biogenesis-domain-containing protein); A0A2T3AKU5 (Uncharacterized protein); A0A2T3AKY4 (Uncharacterized protein); A0A2T3ALJ3 (WD40-repeat-containing domain protein); A0A2T3AM82 (Uncharacterized protein); A0A2T3AMU8 (Uncharacterized protein) -> Mostly uncharacterized, incl. Protein insertion into ER membrane, and Fungal transcription factor
A0A2T2ZRU5 (Fungal-specific transcription factor domain-domain-containing protein); A0A2T2ZRW8 (DUF1989 domain-containing protein); A0A2T2ZSG8 (Zn(2)-C6 fungal-type domain-containing protein); A0A2T2ZTC4 (Uncharacterized protein); A0A2T2ZTD2 (Uncharacterized protein); A0A2T2ZTZ7 (Uncharacterized protein); A0A2T2ZU25 (Zn(2)-C6 fungal-type domain-containing protein); A0A2T2ZUN1 (Uncharacterized protein); A0A2T2ZW04 (Inorganic phosphate transporter Pho88); A0A2T2ZWY0 (Uncharacterized protein); A0A2T2ZX39 (Uncharacterized protein); GET1 (Protein GET1); A0A2T2ZXM5 (Uncharacterized protein); A0A2T2ZY22 (DUF218 domain-containing protein); A0A2T2ZYS6 (Zn(2)-C6 fungal-type domain-containing protein); A0A2T2ZZI3 (Uncharacterized protein); A0A2T2ZZQ9 (Potassium transporter-domain-containing protein); A0A2T3A0E8 (Zn(2)-C6 fungal-type domain-containing protein); A0A2T3A188 (ASST-domain-containing protein); A0A2T3A259 (Fungal-specific transcription factor domain-domain-containing protein); A0A2T3A4Q3 (Hsc70 cochaperone); A0A2T3A6G6 (Uncharacterized protein); A0A2T3A7J3 (Uncharacterized protein); A0A2T3A7Q9 (Zn(2)-C6 fungal-type domain-containing protein); A0A2T3ABB0 (PH domain-containing protein); A0A2T3ABI9 (Uncharacterized protein); A0A2T3ABJ4 (Stc1 domain-containing protein); A0A2T3ABQ8 (Ribonuclease H-like domain-containing protein); A0A2T3AC07 (Kinase-like domain-containing protein); A0A2T3AC11 (PARP-type domain-containing protein); A0A2T3ACC8 (CLP1_P domain-containing protein); A0A2T3ACC9 (Uncharacterized protein); A0A2T3ADZ9 (Rix1 complex component); A0A2T3AEB3 (ASST-domain-containing protein); A0A2T3AEF9 (Uncharacterized protein); A0A2T3AEG8 (RGS domain-containing protein); A0A2T3AF35 (Uncharacterized protein); A0A2T3AF39 (Zn(2)-C6 fungal-type domain-containing protein); GET3 (ATPase GET3); A0A2T3AG24 (Acyl-CoA N-acyltransferase); A0A2T3AIF7 (Uncharacterized protein); A0A2T3AK80 (rRNA processing/ribosome biogenesis-domain-containing protein); A0A2T3AKU5 (Uncharacterized protein); A0A2T3AKY4 (Uncharacterized protein); A0A2T3ALJ3 (WD40-repeat-containing domain protein); A0A2T3AM82 (Uncharacterized protein); A0A2T3AMU8 (Uncharacterized protein) -> Mixed, incl. Protein insertion into ER membrane, and Fungal transcription factor
A0A2T2ZRU5 (Fungal-specific transcription factor domain-domain-containing protein); A0A2T2ZRW8 (DUF1989 domain-containing protein); A0A2T2ZSG8 (Zn(2)-C6 fungal-type domain-containing protein); A0A2T2ZTC4 (Uncharacterized protein); A0A2T2ZTD2 (Uncharacterized protein); A0A2T2ZTZ7 (Uncharacterized protein); A0A2T2ZU25 (Zn(2)-C6 fungal-type domain-containing protein); A0A2T2ZUN1 (Uncharacterized protein); A0A2T2ZW04 (Inorganic phosphate transporter Pho88); A0A2T2ZX39 (Uncharacterized protein); GET1 (Protein GET1); A0A2T2ZXM5 (Uncharacterized protein); A0A2T2ZY22 (DUF218 domain-containing protein); A0A2T2ZYS6 (Zn(2)-C6 fungal-type domain-containing protein); A0A2T2ZZI3 (Uncharacterized protein); A0A2T2ZZQ9 (Potassium transporter-domain-containing protein); A0A2T3A0E8 (Zn(2)-C6 fungal-type domain-containing protein); A0A2T3A188 (ASST-domain-containing protein); A0A2T3A259 (Fungal-specific transcription factor domain-domain-containing protein); A0A2T3A4Q3 (Hsc70 cochaperone); A0A2T3A6G6 (Uncharacterized protein); A0A2T3A7J3 (Uncharacterized protein); A0A2T3A7Q9 (Zn(2)-C6 fungal-type domain-containing protein); A0A2T3ABB0 (PH domain-containing protein); A0A2T3ABI9 (Uncharacterized protein); A0A2T3ABJ4 (Stc1 domain-containing protein); A0A2T3ABQ8 (Ribonuclease H-like domain-containing protein); A0A2T3AC11 (PARP-type domain-containing protein); A0A2T3ACC8 (CLP1_P domain-containing protein); A0A2T3ACC9 (Uncharacterized protein); A0A2T3ADZ9 (Rix1 complex component); A0A2T3AEB3 (ASST-domain-containing protein); A0A2T3AEF9 (Uncharacterized protein); A0A2T3AEG8 (RGS domain-containing protein); A0A2T3AF35 (Uncharacterized protein); A0A2T3AF39 (Zn(2)-C6 fungal-type domain-containing protein); GET3 (ATPase GET3); A0A2T3AG24 (Acyl-CoA N-acyltransferase); A0A2T3AIF7 (Uncharacterized protein); A0A2T3AK80 (rRNA processing/ribosome biogenesis-domain-containing protein); A0A2T3AKY4 (Uncharacterized protein); A0A2T3ALJ3 (WD40-repeat-containing domain protein) -> Mixed, incl. Protein insertion into ER membrane, and Fungal transcription factor
A0A2T2ZRW8 (DUF1989 domain-containing protein); A0A2T2ZSG8 (Zn(2)-C6 fungal-type domain-containing protein); A0A2T2ZTC4 (Uncharacterized protein); A0A2T2ZTZ7 (Uncharacterized protein); A0A2T2ZU25 (Zn(2)-C6 fungal-type domain-containing protein); A0A2T2ZW04 (Inorganic phosphate transporter Pho88); A0A2T2ZX39 (Uncharacterized protein); GET1 (Protein GET1); A0A2T2ZXM5 (Uncharacterized protein); A0A2T2ZYS6 (Zn(2)-C6 fungal-type domain-containing protein); A0A2T2ZZQ9 (Potassium transporter-domain-containing protein); A0A2T3A0E8 (Zn(2)-C6 fungal-type domain-containing protein); A0A2T3A188 (ASST-domain-containing protein); A0A2T3A4Q3 (Hsc70 cochaperone); A0A2T3A6G6 (Uncharacterized protein); A0A2T3A7J3 (Uncharacterized protein); A0A2T3A7Q9 (Zn(2)-C6 fungal-type domain-containing protein); A0A2T3ABI9 (Uncharacterized protein); A0A2T3ABJ4 (Stc1 domain-containing protein); A0A2T3ABQ8 (Ribonuclease H-like domain-containing protein); A0A2T3ACC8 (CLP1_P domain-containing protein); A0A2T3ACC9 (Uncharacterized protein); A0A2T3ADZ9 (Rix1 complex component); A0A2T3AEB3 (ASST-domain-containing protein); A0A2T3AEF9 (Uncharacterized protein); A0A2T3AF35 (Uncharacterized protein); A0A2T3AF39 (Zn(2)-C6 fungal-type domain-containing protein); GET3 (ATPase GET3); A0A2T3AG24 (Acyl-CoA N-acyltransferase); A0A2T3AIF7 (Uncharacterized protein); A0A2T3AK80 (rRNA processing/ribosome biogenesis-domain-containing protein); A0A2T3AKY4 (Uncharacterized protein); A0A2T3ALJ3 (WD40-repeat-containing domain protein) -> Mixed, incl. Protein insertion into ER membrane, and Protein YTP1-like, C-terminal
A0A2T2ZSG8 (Zn(2)-C6 fungal-type domain-containing protein); A0A2T2ZTC4 (Uncharacterized protein); A0A2T2ZU25 (Zn(2)-C6 fungal-type domain-containing protein); A0A2T2ZYS6 (Zn(2)-C6 fungal-type domain-containing protein); A0A2T2ZZQ9 (Potassium transporter-domain-containing protein); A0A2T3A0E8 (Zn(2)-C6 fungal-type domain-containing protein); A0A2T3A188 (ASST-domain-containing protein); A0A2T3A7J3 (Uncharacterized protein); A0A2T3A7Q9 (Zn(2)-C6 fungal-type domain-containing protein); A0A2T3ABI9 (Uncharacterized protein); A0A2T3ABJ4 (Stc1 domain-containing protein); A0A2T3ABQ8 (Ribonuclease H-like domain-containing protein); A0A2T3ACC8 (CLP1_P domain-containing protein); A0A2T3ADZ9 (Rix1 complex component); A0A2T3AEB3 (ASST-domain-containing protein); A0A2T3AEF9 (Uncharacterized protein); A0A2T3AF35 (Uncharacterized protein); A0A2T3AF39 (Zn(2)-C6 fungal-type domain-containing protein); A0A2T3AK80 (rRNA processing/ribosome biogenesis-domain-containing protein); A0A2T3ALJ3 (WD40-repeat-containing domain protein) -> Mixed, incl. Endoribonuclease complex, and Pericentric heterochromatin assembly
A0A2T2ZSG8 (Zn(2)-C6 fungal-type domain-containing protein); A0A2T2ZTC4 (Uncharacterized protein); A0A2T2ZZQ9 (Potassium transporter-domain-containing protein); A0A2T3A188 (ASST-domain-containing protein); A0A2T3A7J3 (Uncharacterized protein); A0A2T3ABI9 (Uncharacterized protein); A0A2T3ABJ4 (Stc1 domain-containing protein); A0A2T3ABQ8 (Ribonuclease H-like domain-containing protein); A0A2T3ACC8 (CLP1_P domain-containing protein); A0A2T3ADZ9 (Rix1 complex component); A0A2T3AEB3 (ASST-domain-containing protein); A0A2T3AF35 (Uncharacterized protein); A0A2T3AF39 (Zn(2)-C6 fungal-type domain-containing protein); A0A2T3AK80 (rRNA processing/ribosome biogenesis-domain-containing protein); A0A2T3ALJ3 (WD40-repeat-containing domain protein) -> Mixed, incl. Arylsulfotransferase (ASST), and Pericentric heterochromatin assembly
A0A2T3A188 (ASST-domain-containing protein); A0A2T3A7J3 (Uncharacterized protein); A0A2T3ABQ8 (Ribonuclease H-like domain-containing protein); A0A2T3ACC8 (CLP1_P domain-containing protein); A0A2T3ADZ9 (Rix1 complex component); A0A2T3AEB3 (ASST-domain-containing protein); A0A2T3AF35 (Uncharacterized protein); A0A2T3AF39 (Zn(2)-C6 fungal-type domain-containing protein); A0A2T3AK80 (rRNA processing/ribosome biogenesis-domain-containing protein); A0A2T3ALJ3 (WD40-repeat-containing domain protein) -> Mixed, incl. Arylsulfotransferase (ASST), and Passive transport by Aquaporins
A0A2T3ABQ8 (Ribonuclease H-like domain-containing protein); A0A2T3ACC8 (CLP1_P domain-containing protein); A0A2T3ADZ9 (Rix1 complex component); A0A2T3AF35 (Uncharacterized protein); A0A2T3ALJ3 (WD40-repeat-containing domain protein) -> Mixed, incl. Polyribonucleotide 5-hydroxyl-kinase Clp1/Grc3, and RNA exonuclease REXO1/REXO3/REXO4-like
A0A2T2ZTZ7 (Uncharacterized protein); A0A2T2ZW04 (Inorganic phosphate transporter Pho88); A0A2T2ZX39 (Uncharacterized protein); GET1 (Protein GET1); A0A2T2ZXM5 (Uncharacterized protein); A0A2T3A4Q3 (Hsc70 cochaperone); A0A2T3A6G6 (Uncharacterized protein); A0A2T3ACC9 (Uncharacterized protein); GET3 (ATPase GET3); A0A2T3AIF7 (Uncharacterized protein); A0A2T3AKY4 (Uncharacterized protein) -> Protein insertion into ER membrane, and Protein YTP1-like, C-terminal
A0A2T2ZX39 (Uncharacterized protein); GET1 (Protein GET1); A0A2T3A4Q3 (Hsc70 cochaperone); GET3 (ATPase GET3); A0A2T3AKY4 (Uncharacterized protein) -> Insertion of tail-anchored proteins into the endoplasmic reticulum membrane
A0A2T2ZRU5 (Fungal-specific transcription factor domain-domain-containing protein); A0A2T2ZUN1 (Uncharacterized protein); A0A2T2ZZI3 (Uncharacterized protein); A0A2T3AC11 (PARP-type domain-containing protein); A0A2T3AEG8 (RGS domain-containing protein) -> Mixed, incl. Fungal potassium channel, and Regulator of G protein signaling domain
A0A2T2ZUB9 (Glycoside hydrolase superfamily); A0A2T2ZUC6 (Uncharacterized protein); A0A2T2ZUE1 (Spherulation-specific family 4); A0A2T2ZUF3 (Glyco_hydro_114 domain-containing protein); A0A2T3A1T4 (Uncharacterized protein); A0A2T3A285 (DUF3492 domain-containing protein) -> Mixed, incl. Glycoside-hydrolase family GH114, and Spherulation-specific family 4
A0A2T2ZSM6 (Glycerol-3-phosphate dehydrogenase); A0A2T2ZT34 (Aquaporin-like protein); A0A2T2ZTB4 (Glycerol kinase); A0A2T2ZVD7 (Uncharacterized protein); A0A2T2ZWM7 (Uncharacterized protein); A0A2T2ZX34 (Uncharacterized protein); A0A2T2ZYE6 (Uncharacterized protein); A0A2T2ZZH2 (Aquaporin-1); A0A2T3A184 (Aquaporin-like protein); A0A2T3A1M6 (Aquaporin-like protein); A0A2T3A341 (Uncharacterized protein); A0A2T3A4J2 (Peptidase A4 family-domain-containing protein); A0A2T3A6V4 (Uncharacterized protein); A0A2T3A7I4 (Uncharacterized protein); A0A2T3A8S2 (Uncharacterized protein); A0A2T3AB64 (Peptidase M50B-like-domain-containing protein); A0A2T3ABC5 (Zn(2)-C6 fungal-type domain-containing protein); A0A2T3AFE4 (Uncharacterized protein); A0A2T3AGS5 (Uncharacterized protein); A0A2T3AGT7 (Aquaporin-1); A0A2T3AL23 (Aquaporin-like protein); A0A2T3AMK0 (Uncharacterized protein); A0A2T3AN03 (Uncharacterized protein); A0A2T3ANJ0 (Aquaporin-like protein) -> Mixed, incl. Passive transport by Aquaporins, and Triglyceride metabolism
A0A2T2ZSM6 (Glycerol-3-phosphate dehydrogenase); A0A2T2ZT34 (Aquaporin-like protein); A0A2T2ZTB4 (Glycerol kinase); A0A2T2ZVD7 (Uncharacterized protein); A0A2T2ZX34 (Uncharacterized protein); A0A2T2ZZH2 (Aquaporin-1); A0A2T3A184 (Aquaporin-like protein); A0A2T3A1M6 (Aquaporin-like protein); A0A2T3A4J2 (Peptidase A4 family-domain-containing protein); A0A2T3A6V4 (Uncharacterized protein); A0A2T3A7I4 (Uncharacterized protein); A0A2T3ABC5 (Zn(2)-C6 fungal-type domain-containing protein); A0A2T3AFE4 (Uncharacterized protein); A0A2T3AGS5 (Uncharacterized protein); A0A2T3AGT7 (Aquaporin-1); A0A2T3AL23 (Aquaporin-like protein); A0A2T3AMK0 (Uncharacterized protein); A0A2T3AN03 (Uncharacterized protein); A0A2T3ANJ0 (Aquaporin-like protein) -> Passive transport by Aquaporins, and Triglyceride metabolism
A0A2T2ZSM6 (Glycerol-3-phosphate dehydrogenase); A0A2T2ZT34 (Aquaporin-like protein); A0A2T2ZTB4 (Glycerol kinase); A0A2T2ZX34 (Uncharacterized protein); A0A2T2ZZH2 (Aquaporin-1); A0A2T3A184 (Aquaporin-like protein); A0A2T3A1M6 (Aquaporin-like protein); A0A2T3AFE4 (Uncharacterized protein); A0A2T3AGS5 (Uncharacterized protein); A0A2T3AGT7 (Aquaporin-1); A0A2T3AL23 (Aquaporin-like protein); A0A2T3AMK0 (Uncharacterized protein); A0A2T3ANJ0 (Aquaporin-like protein) -> Water channel activity, and Alditol phosphate metabolic process
A0A2T2ZSM6 (Glycerol-3-phosphate dehydrogenase); A0A2T2ZTB4 (Glycerol kinase); A0A2T2ZX34 (Uncharacterized protein); A0A2T2ZZH2 (Aquaporin-1); A0A2T3A1M6 (Aquaporin-like protein); A0A2T3AL23 (Aquaporin-like protein); A0A2T3ANJ0 (Aquaporin-like protein) -> Aquaporin-like, and Alditol phosphate metabolic process
A0A2T2ZRJ3 (FAD-binding PCMH-type domain-containing protein); A0A2T2ZTQ4 (Uncharacterized protein); A0A2T2ZU71 (Uncharacterized protein); A0A2T2ZU75 (CNH domain-domain-containing protein); A0A2T2ZXB3 (DUF1996 domain-containing protein); A0A2T2ZXL5 (Myb-like domain-containing protein); A0A2T2ZYQ8 (Arrestin domain-containing protein); A0A2T2ZZ14 (Uncharacterized protein); A0A2T3A0Y5 (Uncharacterized protein); A0A2T3A245 (Uncharacterized protein); A0A2T3A270 (Zn(2)-C6 fungal-type domain-containing protein); A0A2T3A2N2 (WSC domain-containing protein); A0A2T3A2P8 (Uncharacterized protein); A0A2T3A2P9 (Uncharacterized protein); A0A2T3A2U8 (WSC domain-containing protein); A0A2T3A3W2 (Uncharacterized protein); A0A2T3A473 (Uncharacterized protein); A0A2T3A4W1 (Uncharacterized protein); A0A2T3A5F0 (Uncharacterized protein); A0A2T3A5G7 (Amino_oxidase domain-containing protein); A0A2T3A606 (Zn(2)-C6 fungal-type domain-containing protein); A0A2T3A644 (Zn(2)-C6 fungal-type domain-containing protein); A0A2T3A6W6 (Rho1 guanine nucleotide exchange factor 1); A0A2T3A754 (Zn(2)-C6 fungal-type domain-containing protein); A0A2T3A7F5 (Uncharacterized protein); A0A2T3A7N1 (Glycoside hydrolase); A0A2T3A8A4 (Uncharacterized protein); A0A2T3A8F6 (WSC domain-containing protein); A0A2T3A8X1 (Uncharacterized protein); A0A2T3A945 (Kinetochore CENP-C fungal-like protein); A0A2T3A9A5 (Uncharacterized protein); A0A2T3AAT0 (Uncharacterized protein); A0A2T3AAW2 (CFEM domain-containing protein); A0A2T3ABV4 (Glycosyl hydrolase family 71-domain-containing protein); TRM5 (tRNA (guanine(37)-N1)-methyltransferase); A0A2T3ADP5 (Uncharacterized protein); A0A2T3AEZ3 (Kinetochore component CENP-S-domain-containing protein); A0A2T3AF45 (Zn(2)-C6 fungal-type domain-containing protein); A0A2T3AFA3 (Uncharacterized protein); A0A2T3AGD0 (Uncharacterized protein); A0A2T3AGP2 (Nuclear transport factor 2); A0A2T3AGV9 (Uncharacterized protein); A0A2T3AGX7 (Uncharacterized protein); A0A2T3AIE2 (Glycosyl hydrolase family 71-domain-containing protein); A0A2T3AJ06 (Uncharacterized protein); A0A2T3AJJ2 (Uncharacterized protein); A0A2T3AKG2 (WSC domain-domain-containing protein); A0A2T3ALZ2 (Zds_C domain-containing protein); A0A2T3AN30 (Uncharacterized protein); A0A2T3ANI9 (Uncharacterized protein) -> Mostly uncharacterized, incl. PCNA-Dependent Long Patch Base Excision Repair, and Carbohydrate-binding WSC
A0A2T2ZRJ3 (FAD-binding PCMH-type domain-containing protein); A0A2T2ZTQ4 (Uncharacterized protein); A0A2T2ZU71 (Uncharacterized protein); A0A2T2ZXB3 (DUF1996 domain-containing protein); A0A2T2ZXL5 (Myb-like domain-containing protein); A0A2T2ZZ14 (Uncharacterized protein); A0A2T3A0Y5 (Uncharacterized protein); A0A2T3A245 (Uncharacterized protein); A0A2T3A270 (Zn(2)-C6 fungal-type domain-containing protein); A0A2T3A2N2 (WSC domain-containing protein); A0A2T3A2P9 (Uncharacterized protein); A0A2T3A3W2 (Uncharacterized protein); A0A2T3A473 (Uncharacterized protein); A0A2T3A5F0 (Uncharacterized protein); A0A2T3A5G7 (Amino_oxidase domain-containing protein); A0A2T3A606 (Zn(2)-C6 fungal-type domain-containing protein); A0A2T3A644 (Zn(2)-C6 fungal-type domain-containing protein); A0A2T3A754 (Zn(2)-C6 fungal-type domain-containing protein); A0A2T3A7F5 (Uncharacterized protein); A0A2T3A7N1 (Glycoside hydrolase); A0A2T3A8A4 (Uncharacterized protein); A0A2T3A8X1 (Uncharacterized protein); A0A2T3A945 (Kinetochore CENP-C fungal-like protein); A0A2T3A9A5 (Uncharacterized protein); A0A2T3AAT0 (Uncharacterized protein); A0A2T3ABV4 (Glycosyl hydrolase family 71-domain-containing protein); TRM5 (tRNA (guanine(37)-N1)-methyltransferase); A0A2T3ADP5 (Uncharacterized protein); A0A2T3AEZ3 (Kinetochore component CENP-S-domain-containing protein); A0A2T3AF45 (Zn(2)-C6 fungal-type domain-containing protein); A0A2T3AFA3 (Uncharacterized protein); A0A2T3AGD0 (Uncharacterized protein); A0A2T3AGP2 (Nuclear transport factor 2); A0A2T3AGV9 (Uncharacterized protein); A0A2T3AGX7 (Uncharacterized protein); A0A2T3AIE2 (Glycosyl hydrolase family 71-domain-containing protein); A0A2T3AJ06 (Uncharacterized protein); A0A2T3AJJ2 (Uncharacterized protein); A0A2T3AKG2 (WSC domain-domain-containing protein); A0A2T3ALZ2 (Zds_C domain-containing protein); A0A2T3AN30 (Uncharacterized protein); A0A2T3ANI9 (Uncharacterized protein) -> Mostly uncharacterized, incl. PCNA-Dependent Long Patch Base Excision Repair, and Cell wall disassembly
A0A2T2ZRJ3 (FAD-binding PCMH-type domain-containing protein); A0A2T2ZTQ4 (Uncharacterized protein); A0A2T2ZU71 (Uncharacterized protein); A0A2T2ZXB3 (DUF1996 domain-containing protein); A0A2T3A0Y5 (Uncharacterized protein); A0A2T3A245 (Uncharacterized protein); A0A2T3A2N2 (WSC domain-containing protein); A0A2T3A2P9 (Uncharacterized protein); A0A2T3A3W2 (Uncharacterized protein); A0A2T3A473 (Uncharacterized protein); A0A2T3A5F0 (Uncharacterized protein); A0A2T3A606 (Zn(2)-C6 fungal-type domain-containing protein); A0A2T3A644 (Zn(2)-C6 fungal-type domain-containing protein); A0A2T3A754 (Zn(2)-C6 fungal-type domain-containing protein); A0A2T3A7F5 (Uncharacterized protein); A0A2T3A7N1 (Glycoside hydrolase); A0A2T3A8A4 (Uncharacterized protein); A0A2T3A945 (Kinetochore CENP-C fungal-like protein); A0A2T3A9A5 (Uncharacterized protein); A0A2T3AAT0 (Uncharacterized protein); A0A2T3ABV4 (Glycosyl hydrolase family 71-domain-containing protein); TRM5 (tRNA (guanine(37)-N1)-methyltransferase); A0A2T3AEZ3 (Kinetochore component CENP-S-domain-containing protein); A0A2T3AFA3 (Uncharacterized protein); A0A2T3AGD0 (Uncharacterized protein); A0A2T3AGP2 (Nuclear transport factor 2); A0A2T3AGV9 (Uncharacterized protein); A0A2T3AGX7 (Uncharacterized protein); A0A2T3AIE2 (Glycosyl hydrolase family 71-domain-containing protein); A0A2T3AJJ2 (Uncharacterized protein); A0A2T3AKG2 (WSC domain-domain-containing protein); A0A2T3ALZ2 (Zds_C domain-containing protein); A0A2T3ANI9 (Uncharacterized protein) -> Mostly uncharacterized, incl. Cell wall disassembly, and Carbohydrate-binding WSC
A0A2T2ZRJ3 (FAD-binding PCMH-type domain-containing protein); A0A2T2ZTQ4 (Uncharacterized protein); A0A2T2ZU71 (Uncharacterized protein); A0A2T2ZXB3 (DUF1996 domain-containing protein); A0A2T3A245 (Uncharacterized protein); A0A2T3A3W2 (Uncharacterized protein); A0A2T3A473 (Uncharacterized protein); A0A2T3A606 (Zn(2)-C6 fungal-type domain-containing protein); A0A2T3A644 (Zn(2)-C6 fungal-type domain-containing protein); A0A2T3A754 (Zn(2)-C6 fungal-type domain-containing protein); A0A2T3A7F5 (Uncharacterized protein); A0A2T3A7N1 (Glycoside hydrolase); A0A2T3A8A4 (Uncharacterized protein); A0A2T3A945 (Kinetochore CENP-C fungal-like protein); A0A2T3A9A5 (Uncharacterized protein); A0A2T3AAT0 (Uncharacterized protein); A0A2T3ABV4 (Glycosyl hydrolase family 71-domain-containing protein); TRM5 (tRNA (guanine(37)-N1)-methyltransferase); A0A2T3AEZ3 (Kinetochore component CENP-S-domain-containing protein); A0A2T3AFA3 (Uncharacterized protein); A0A2T3AGD0 (Uncharacterized protein); A0A2T3AGP2 (Nuclear transport factor 2); A0A2T3AGV9 (Uncharacterized protein); A0A2T3AGX7 (Uncharacterized protein); A0A2T3AIE2 (Glycosyl hydrolase family 71-domain-containing protein); A0A2T3AJJ2 (Uncharacterized protein); A0A2T3AKG2 (WSC domain-domain-containing protein); A0A2T3ANI9 (Uncharacterized protein) -> Mostly uncharacterized, incl. Cell wall disassembly, and Kinetochore assembly
A0A2T2ZRJ3 (FAD-binding PCMH-type domain-containing protein); A0A2T2ZTQ4 (Uncharacterized protein); A0A2T2ZU71 (Uncharacterized protein); A0A2T3A245 (Uncharacterized protein); A0A2T3A3W2 (Uncharacterized protein); A0A2T3A606 (Zn(2)-C6 fungal-type domain-containing protein); A0A2T3A754 (Zn(2)-C6 fungal-type domain-containing protein); A0A2T3A7F5 (Uncharacterized protein); A0A2T3A7N1 (Glycoside hydrolase); A0A2T3A8A4 (Uncharacterized protein); A0A2T3A945 (Kinetochore CENP-C fungal-like protein); A0A2T3A9A5 (Uncharacterized protein); A0A2T3AAT0 (Uncharacterized protein); A0A2T3ABV4 (Glycosyl hydrolase family 71-domain-containing protein); A0A2T3AEZ3 (Kinetochore component CENP-S-domain-containing protein); A0A2T3AGD0 (Uncharacterized protein); A0A2T3AGP2 (Nuclear transport factor 2); A0A2T3AGV9 (Uncharacterized protein); A0A2T3AGX7 (Uncharacterized protein); A0A2T3AIE2 (Glycosyl hydrolase family 71-domain-containing protein); A0A2T3AJJ2 (Uncharacterized protein); A0A2T3AKG2 (WSC domain-domain-containing protein) -> Mixed, incl. Cell wall disassembly, and Kinetochore assembly
